Protein homeostasis > proteolysis > serine-type peptidase activities > S28-class serine carboxypeptidase
Brassica napus, MapMan bin assignment (PLAZA 5.0)

Identifier: 19.4.2.7
Parent bin: Protein homeostasis > proteolysis > serine-type peptidase activities

Genes assigned to this bin (23):
- C03p12550
- C01p02740
- C02p11350
- C02p11340
- A04p18570
- A01p07180
- C09p30280
- C02p11330
- A01p07170
- C09p13760
- C03p59900
- C01p07930
- A09p11700
- A02p22920
- A09p34900
- A06p32630
- A03p64110
- BNapus_Darmor_BZH_scaffold_38p00320
- A01p02560
- C04p53830
- BNapus_Darmor_BZH_scaffold_38p00300
- C07p61590
- BNapus_Darmor_BZH_scaffold_38p00310
